MapMan bin: Carbohydrate metabolism > starch metabolism > biosynthesis > starch synthase activities > starch synthase (SSIV)
Species: Avicennia marina
Database: MapMan bin assignment (PLAZA 5.0)
Identifier: 3.2.2.4.4
Parent bin: Carbohydrate metabolism > starch metabolism > biosynthesis > starch synthase activities

Genes assigned to this bin (1):
- MSTRG.16213
